Phytohormone action > signalling peptides > NCRP (non-cysteine-rich-peptide) category > GLV/RGF/CLEL-peptide activity > RGF-peptide receptor (RGFR)
Punica granatum, MapMan bin assignment (PLAZA 5.0)

Identifier: 11.10.1.8.2
Parent bin: Phytohormone action > signalling peptides > NCRP (non-cysteine-rich-peptide) category > GLV/RGF/CLEL-peptide activity

Genes assigned to this bin (7):
- PGR031G3078
- PGR042G1537
- PGR042G3981
- PGR083G0098
- PGR083G0187
- PGR083G2685
- PGR142G1325
